# Citrate cycle (TCA cycle) - Buttiauxella agrestis
KEGG pathway bage00020
Organism: Buttiauxella agrestis (Prokaryotes > Bacteria > Enterobacteria > Buttiauxella)
Genes are placed on KEGG's reference pathway by orthology. The organism may not use every step.
Class: Metabolism > Carbohydrate metabolism

The citrate cycle (TCA cycle, Krebs cycle) is an important aerobic pathway for the final steps of the oxidation of carbohydrates and fatty acids. The cycle starts with acetyl-CoA, the activated form of acetate, derived from glycolysis and pyruvate oxidation for carbohydrates and from beta oxidation of fatty acids. The two-carbon acetyl group in acetyl-CoA is transferred to the four-carbon compound of oxaloacetate to form the six-carbon compound of citrate. In a series of reactions two carbons in citrate are oxidized to CO2 and the reaction pathway supplies NADH for use in the oxidative phosphorylation and other metabolic processes. The pathway also supplies important precursor metabolites including 2-oxoglutarate. At the end of the cycle the remaining four-carbon part is transformed back to oxaloacetate. According to the genome sequence data, many organisms seem to lack genes for the full cycle, but contain genes for specific segments.

## Citrate cycle (TCA cycle, Krebs cycle) (module M00009, complete in this genome)
1. Acetyl-CoA + Oxaloacetate <=> Citrate. Citrate + CoA <=> Acetyl-CoA + H2O + Oxaloacetate (R00351, EC 2.3.3.1). Catalysed by citrate synthase: BADSM9389_12750.
2. Citrate <=> Isocitrate. Citrate <=> cis-Aconitate + H2O (R01325, EC 4.2.1.3). Catalysed by aconitate hydratase: BADSM9389_20200; aconitate hydratase 2 / 2-methylisocitrate dehydratase: BADSM9389_34270. Then: Isocitrate <=> cis-Aconitate + H2O (R01900, EC 4.2.1.3). Catalysed by aconitate hydratase: BADSM9389_20200; aconitate hydratase 2 / 2-methylisocitrate dehydratase: BADSM9389_34270. Alternatively: Citrate <=> Isocitrate (R01324, EC 4.2.1.3). Catalysed by aconitate hydratase: BADSM9389_20200; aconitate hydratase 2 / 2-methylisocitrate dehydratase: BADSM9389_34270.
3. Isocitrate => 2-Oxoglutarate. Isocitrate + NADP+ <=> Oxalosuccinate + NADPH + H+ (R01899, EC 1.1.1.42). Catalysed by isocitrate dehydrogenase: BADSM9389_25110. Then: Oxalosuccinate <=> 2-Oxoglutarate + CO2 (R00268, EC 1.1.1.42). Catalysed by isocitrate dehydrogenase: BADSM9389_25110. Alternatively: Isocitrate + NADP+ <=> 2-Oxoglutarate + CO2 + NADPH + H+ (R00267, EC 1.1.1.42). Catalysed by isocitrate dehydrogenase: BADSM9389_25110.
4. 2-Oxoglutarate + Enzyme N6-(lipoyl)lysine => [Dihydrolipoyllysine-residue succinyltransferase] S-succinyldihydrolipoyllysine. 2-Oxoglutarate + Thiamin diphosphate <=> 3-Carboxy-1-hydroxypropyl-ThPP + CO2 (R00621, EC 1.2.4.2). Catalysed by 2-oxoglutarate dehydrogenase E1 component: sucA (BADSM9389_12810). Then: 3-Carboxy-1-hydroxypropyl-ThPP + Enzyme N6-(lipoyl)lysine <=> [Dihydrolipoyllysine-residue succinyltransferase] S-succinyldihydrolipoyllysine + Thiamin diphosphate (R03316, EC 1.2.4.2). Catalysed by 2-oxoglutarate dehydrogenase E1 component: sucA. Alternatively: 2-Oxoglutarate + Enzyme N6-(lipoyl)lysine <=> [Dihydrolipoyllysine-residue succinyltransferase] S-succinyldihydrolipoyllysine + CO2 (R01700, EC 1.2.4.2). Catalysed by 2-oxoglutarate dehydrogenase E1 component: sucA.
5. [Dihydrolipoyllysine-residue succinyltransferase] S-succinyldihydrolipoyllysine <=> Succinyl-CoA + Enzyme N6-(dihydrolipoyl)lysine. Succinyl-CoA + Enzyme N6-(dihydrolipoyl)lysine <=> CoA + [Dihydrolipoyllysine-residue succinyltransferase] S-succinyldihydrolipoyllysine (R02570, EC 2.3.1.61). Catalysed by 2-oxoglutarate dehydrogenase E2 component (dihydrolipoamide succinyltransferase): BADSM9389_12820.
6. Enzyme N6-(dihydrolipoyl)lysine <=> Enzyme N6-(lipoyl)lysine. Enzyme N6-(dihydrolipoyl)lysine + NAD+ <=> Enzyme N6-(lipoyl)lysine + NADH + H+ (R07618, EC 1.8.1.4). Catalysed by dihydrolipoyl dehydrogenase: lpdA (BADSM9389_34300).
7. Succinyl-CoA <=> Succinate. ATP + Succinate + CoA <=> ADP + Orthophosphate + Succinyl-CoA (R00405, EC 6.2.1.5). Catalysed by succinyl-CoA synthetase alpha subunit: BADSM9389_12840; succinyl-CoA synthetase beta subunit: BADSM9389_12830.
8. Succinate <=> Fumarate. Quinone + Succinate <=> Hydroquinone + Fumarate (R02164, EC 1.3.5.1). Catalysed by succinate dehydrogenase flavoprotein subunit: BADSM9389_12790; succinate dehydrogenase iron-sulfur subunit: BADSM9389_12800; succinate dehydrogenase cytochrome b subunit: sdhC (BADSM9389_12770); succinate dehydrogenase membrane anchor subunit: BADSM9389_12780; succinate dehydrogenase flavoprotein subunit: BADSM9389_37420; succinate dehydrogenase iron-sulfur subunit: BADSM9389_37430; succinate dehydrogenase subunit C: frdC (BADSM9389_37440); succinate dehydrogenase subunit D: frdD (BADSM9389_37450).
9. Fumarate <=> (S)-Malate. (S)-Malate <=> Fumarate + H2O (R01082, EC 4.2.1.2). Catalysed by fumarate hydratase D: fumD (BADSM9389_17370); fumarate hydratase, class I: BADSM9389_22760; fumarate hydratase, class II: BADSM9389_22750; fumarate hydratase E: BADSM9389_07200.
10. (S)-Malate <=> Oxaloacetate. (S)-Malate + NAD+ <=> Oxaloacetate + NADH + H+ (R00342, EC 1.1.1.37). Catalysed by malate dehydrogenase: BADSM9389_04480.

## Pyruvate oxidation, pyruvate => acetyl-CoA (module M00307, complete in this genome)
1. Pyruvate + Thiamin diphosphate => 2-(alpha-Hydroxyethyl)thiamine diphosphate. Pyruvate + Thiamin diphosphate <=> 2-(alpha-Hydroxyethyl)thiamine diphosphate + CO2 (R00014, EC 1.2.4.1). Catalysed by pyruvate dehydrogenase E1 component: BADSM9389_34320.
2. 2-(alpha-Hydroxyethyl)thiamine diphosphate + Enzyme N6-(lipoyl)lysine <=> [Dihydrolipoyllysine-residue acetyltransferase] S-acetyldihydrolipoyllysine + Thiamin diphosphate (R03270, EC 1.2.4.1). Catalysed by pyruvate dehydrogenase E1 component: BADSM9389_34320.
3. [Dihydrolipoyllysine-residue acetyltransferase] S-acetyldihydrolipoyllysine <=> Acetyl-CoA + Enzyme N6-(dihydrolipoyl)lysine. Acetyl-CoA + Enzyme N6-(dihydrolipoyl)lysine <=> CoA + [Dihydrolipoyllysine-residue acetyltransferase] S-acetyldihydrolipoyllysine (R02569, EC 2.3.1.12). Catalysed by pyruvate dehydrogenase E2 component (dihydrolipoyllysine-residue acetyltransferase): aceF (BADSM9389_34310).
- Alternative to steps 1-3: Pyruvate => Acetyl-CoA. Pyruvate + CoA + NAD+ <=> Acetyl-CoA + CO2 + NADH + H+ (R00209, EC 1.2.1.104). Catalysed by pyruvate dehydrogenase E1 component: BADSM9389_34320; dihydrolipoyl dehydrogenase: lpdA; pyruvate dehydrogenase E2 component (dihydrolipoyllysine-residue acetyltransferase): aceF. Alternatively: 2 Reduced ferredoxin + Acetyl-CoA + CO2 + 2 H+ <=> 2 Oxidized ferredoxin + Pyruvate + CoA (R01196, EC 1.2.7.1). Catalysed by pyruvate-ferredoxin/flavodoxin oxidoreductase: BADSM9389_21770. Alternatively: Pyruvate + CoA + Oxidized flavodoxin <=> Acetyl-CoA + CO2 + Reduced flavodoxin (R10866, EC 1.2.8.1). Catalysed by pyruvate-ferredoxin/flavodoxin oxidoreductase: BADSM9389_21770.
4. Enzyme N6-(dihydrolipoyl)lysine <=> Enzyme N6-(lipoyl)lysine. Reaction R07618 (lpdA), as in step 6 of module M00009.

## Further reactions
- Oxaloacetate => Phosphoenolpyruvate. ATP + Oxaloacetate <=> ADP + Phosphoenolpyruvate + CO2 (R00341, EC 4.1.1.49). Catalysed by phosphoenolpyruvate carboxykinase (ATP): pckA (BADSM9389_02960).

## Compounds on the reference map, across all species
Pyruvate; Acetyl-CoA; 2-Oxoglutarate; Oxaloacetate; Succinate; Thiamin diphosphate; Phosphoenolpyruvate; Succinyl-CoA; Fumarate; (S)-Malate; Citrate; Isocitrate; cis-Aconitate; 2-(alpha-Hydroxyethyl)thiamine diphosphate; Oxalosuccinate; 3-Carboxy-1-hydroxypropyl-ThPP; Enzyme N6-(lipoyl)lysine; Enzyme N6-(dihydrolipoyl)lysine; [Dihydrolipoyllysine-residue succinyltransferase] S-succinyldihydrolipoyllysine; [Dihydrolipoyllysine-residue acetyltransferase] S-acetyldihydrolipoyllysine

## Modules complete in this genome
- Citrate cycle, first carbon oxidation, oxaloacetate => 2-oxoglutarate (M00010)
- Citrate cycle, second carbon oxidation, 2-oxoglutarate => oxaloacetate (M00011)
- Gluconeogenesis, oxaloacetate => fructose-6P (M00003)
- Citrate cycle (TCA cycle, Krebs cycle) (M00009)
- Pyruvate oxidation, pyruvate => acetyl-CoA (M00307)

## Related pathways
- Glycolysis / Gluconeogenesis; Ascorbate and aldarate metabolism; Fatty acid biosynthesis; Fatty acid degradation; Oxidative phosphorylation; Arginine biosynthesis; Alanine, aspartate and glutamate metabolism; Valine, leucine and isoleucine degradation; Tyrosine metabolism; D-Amino acid metabolism; Glyoxylate and dicarboxylate metabolism
